Organism: Mus musculus (translated from human by orthology)

Regulation collected from pathway and interaction resources:
- Nedd4l inhibits [this gene product] [BioGRID, HINT, HPRD, KEGG, LMPID, Lit-BM-17, SIGNOR; PMID 14556380, 17502380, 26651153, 11244092, 16416336, 18322022, 18498246, 15328345, 16844684, 18701608, 15586017]
- Ar (Androgen receptor) activates [this gene product] [SPIKE; PMID 17721441]
- Sgk1 (Serine/threonine-protein kinase Sgk1) activates [this gene product] [REACH, Wang; PMID 18308722]
- Signalling regulators without a cited paper, each inhibits [this gene product]: Fgf7, Hmga2 [Wang]
- Nr3c1 (Glucocorticoid receptor) induces transcription of [this gene product] [DoRothEA-A, ENCODE-proximal, ExTRI, GEREDB, HOCOMOCO, HTRI, HTRIdb, JASPAR, NTNU.Curated, TRRUST, DoRothEA confidence A; PMID 10212217, 10419459, 11266509, 11390395]
- Nr3c2 induces transcription of [this gene product] [ExTRI, JASPAR, KEGG, DoRothEA confidence C; PMID 19567370, 20054001, 24026182, 24062694]
- Ar (Androgen receptor) induces transcription of [this gene product] [DoRothEA-A, DoRothEA-reviews, HTRIdb, TFactS, DoRothEA confidence A; PMID 16172422, 17721441, 20610535]
- Sp1 induces transcription of [this gene product] [ExTRI, GEREDB, NTNU.Curated, SIGNOR; PMID 12684058, 23804453, 23926181]
- Hmga2 (High mobility group protein HMGI-C) represses transcription of [this gene product] [ExTRI, SIGNOR; PMID 11390395]
- Mllt3 (Protein AF-9) induces transcription of [this gene product] [TRRUST; PMID 18528488]
- Nr1i2 (Nuclear receptor subfamily 1 group I member 2) induces transcription of [this gene product] [HTRI, HTRIdb, DoRothEA confidence D; PMID 19129222]
- Smad4 (SMAD family member 4) induces transcription of [this gene product] [ExTRI, NTNU.Curated; PMID 18045816]
- Sp3 (Transcription factor Sp3) induces transcription of [this gene product] [ExTRI, GEREDB, SIGNOR; PMID 12684058]
- Phosphorylation at Ser621 by Akt1 [PhosphoSite]
- Binding partners, no direction known: Nedd4 [BioGRID, DOMINO, HINT, HPRD, IntAct, Lit-BM-17, SPIKE; PMID 23665454, 28471472, 11359767, 10642508, 11244092, 12167593, 26685112, 10212229]; Scnn1b [BioGRID, HINT, HPRD, Lit-BM-17; PMID 27903760, 21775436, 22526458, 30251954, 32729833, 8986818]; Scnn1g [HINT, HPRD, IntAct; PMID 16423824, 21775436, 30251954, 32729833, 10409621]; Ube2i [HPRD, SPIKE; PMID 14556380, 16713569]; Wwp2 [HPRD, SPIKE; PMID 12167593, 16713569]

Target: Scnn1a
Identifier: Q61180
Protein name: Epithelial sodium channel subunit alpha